Menaquinone biosynthesis in Romboutsia sp. CE17

Genome GCF_012317385.1 (Clostridia); 4 of 12 orthologous groups present.

- MenH, 2-succinyl-6-hydroxy-2,4-cyclohexadiene-1-carboxylate synthase (COG0596; EC 4.2.99.20): HF520_RS00880 (WP_168572234.1, 270 aa)
  5-enolpyruvoyl-6-hydroxy-2-succinyl-cyclohex-3-ene-1-carboxylate = (1R,6R)-6-hydroxy-2-succinyl-cyclohexa-2,4-diene-1-carboxylate + pyruvate
- MenE/FadK, O-succinylbenzoic acid-CoA ligase (COG0318; EC 6.2.1.26): HF520_RS07030 (WP_168573345.1, 548 aa)
  2-succinylbenzoate + ATP + CoA = 2-succinylbenzoyl-CoA + AMP + diphosphate
- Add, 6-amino-6-deoxyfutalosine deaminase (COG1816; EC 3.5.4.40): HF520_RS05200 (WP_168574759.1, 330 aa)
  6-amino-6-deoxyfutalosine + H2O + H(+) = futalosine + NH4(+)
- MtnN, Futalosine hydrolase (COG0775; EC 3.2.2.26): HF520_RS09875 (WP_168573867.1, 232 aa)
  futalosine + H2O = dehypoxanthine futalosine + hypoxanthine
Not found in this genome: MenF (COG1169), MenD (COG1165), MenC (COG1441), MenB (COG0447), FadM (COG0824), MenA (COG1575), MqnA (COG1427), MqnD (COG2107)
